Organism: Homo sapiens
Modification: phosphorylation
Evidence: text mining, prediction, high-throughput screens or automatic expansion of pathway diagrams; not curated as such by hand; the effect may be indirect

Proteins and sites reported downstream:
1. KDR: Tyr1175 [Sparser; PMID 17110601]
2. STAT3: Tyr705 [Sparser; PMID 20307106]

Upstream protein: PCDH8
Protein name: Protocadherin-8